Type III secretion system in Streptomyces griseus sub griseus NBRC 13350

Genome GCF_000010605.1 (Actinomycetota); 1 of 37 orthologous groups present.

- MltE, Lytic murein transglycosylase or regulatory protein (may contain LysM/invasin domain), includes type III secretion system proteins IagB/IpgF/YsaH (COG0741): SGR_RS19470 (WP_003968089.1, 336 aa)
Not found in this genome: FlgN (COG3418), LcrH (COG6021), LcrQ (COG6030), SctA (COG6009), SctB (COG6010), SctD (COG6011), SctE (COG5613), SctF (COG6012), SctG (COG3126), SctI (COG6013), SctJ (COG4669), SctK (COG6014), SctL (COG1317), SctN (COG1157), SctO (COG6015), SctP (COG6016), SctQ (COG1886), SctR (COG4790), SctS (COG4794), SctT (COG4791), SctU (COG4792), SctV (COG4789), SctW (COG6017), SycN (COG6023), TyeA (COG6024), YlqH (COG2257), YopE (COG6025), YopH (COG5599), YopM (COG4886), YopP (COG6026), YopR (COG6028), YopT (COG6029), YscB (COG6020), YscE (COG6019), YscG (COG6018), YscX (COG6022)
